Lipoprotein biosynthesis (signal peptide cleavage) in Leptospira ognonensis

Class: Protein modification. Proteins placed by automatic annotation (unreviewed entries).

Other members. Genes: lspA (EHQ58_14460, A0A4R9K0E0)
